AGORA2 Gorillibacterium timonense CSUR P2011: Alanine and aspartate metabolism
Organism: Gorillibacterium timonense CSUR P2011
8 reactions and 22 genes.
Reactions are grouped by the subsystem they have in other AGORA2 strains.

reaction | equation | compartment | EC | gene rule | PMID
ALAD_R: Alanine dehydrogenase (EC 1.4.1.1) | L-alanine + H2O + NAD+ <=> H+ + NADH + Ammonium + Pyruvate | cytoplasm | 1.4.1.1 | BN2684_RS05775 | -
ALAR: Alanine Racemase | L-alanine <=> D-alanine | cytoplasm | 5.1.1.1 | BN2684_RS07120 | -
ALAALA: D-alanine--D-alanine ligase (EC 6.3.2.4) | 2 D-alanine + ATP => ADP + D-Alanyl-D-alanine + H+ + phosphate | cytoplasm | 6.3.2.4 | BN2684_RS13960 | -
ARGSS: Argininosuccinate Synthase | L-aspartate + ATP + L-citrulline => AMP + N(omega)-(L-Arginino)succinate + H+ + Diphosphate | cytoplasm | 6.3.4.5 | BN2684_RS01390 | -
ARGSL: Argininosuccinate Lyase | N(omega)-(L-Arginino)succinate <=> L-arginine + Fumarate | cytoplasm | 4.3.2.1 | BN2684_RS01395 | -
ASNS1: Asparagine Synthase (Glutamine-Hydrolysing) | L-aspartate + ATP + L-glutamine + H2O => AMP + L-asparagine + L-glutamate + H+ + Diphosphate | cytoplasm | 6.3.5.4 | BN2684_RS05555 or BN2684_RS12105 or BN2684_RS11345 | -
ASPTA: Aspartate Transaminase | 2-Oxoglutarate + L-aspartate <=> L-glutamate + Oxaloacetate | cytoplasm | 2.6.1.1 | BN2684_RS12620 or BN2684_RS02590 or BN2684_RS18325 or BN2684_RS03180 or BN2684_RS16295 or BN2684_RS11645 or BN2684_RS19075 or BN2684_RS01485 or BN2684_RS21525 or BN2684_RS07510 or BN2684_RS00625 or BN2684_RS19885 or BN2684_RS12620 | -
ASPT: L-aspartase | L-aspartate => Fumarate + Ammonium | cytoplasm | 4.3.1.1 | BN2684_RS05820 or BN2684_RS06100 | -